Organism: Mus musculus (translated from human by orthology)
Evidence: text mining, prediction, high-throughput screens or automatic expansion of pathway diagrams; not curated as such by hand

Text-mined or predicted regulation:
1. Ccnb1 (G2/mitotic-specific cyclin-B1) acts on [this gene product] [REACH, Sparser; PMID 24656812, 32245944]
2. Prkcb (Protein kinase C beta type) acts on [this gene product] [NetworKIN; PMID 17570479]
3. Prkg1 (cGMP-dependent protein kinase 1) acts on [this gene product] [NetworKIN; PMID 17570479]
4. Rps6ka3 (Ribosomal protein S6 kinase alpha-3) acts on [this gene product] [NetworKIN; PMID 17570479]
5. Fos (Protein c-Fos) regulates transcription of [this gene product] [ENCODE-proximal, PAZAR, DoRothEA confidence D; PMID 20139302]
6. Transcription factors without a cited paper, each regulates transcription of [this gene product]: Cebpa, Ets1, Foxa1, Gata3, Mitf, Stat1, Tfap2c, Znf263 [PAZAR, DoRothEA confidence D]; Cebpz, Nfyb, Sp2 [ReMap, DoRothEA confidence D]; Ctcf, Tp53 [ARACNe-GTEx, PAZAR, DoRothEA confidence D]; E2f4 [ENCODE-proximal, PAZAR, DoRothEA confidence D]; Egr1 [JASPAR, PAZAR, DoRothEA confidence C]
7. Phosphorylation at Thr59 by Ccnb1 [REACH; PMID 24656812]
8. Phosphorylation at Ser91 by Aurkb [PhosphoNetworks]
9. Phosphorylation at Ser94 by Aurkb [PhosphoNetworks]
10. Phosphorylation at Thr208 by [this gene product] [RLIMS-P; PMID 22024163, 26732741]; Aurkb [RLIMS-P; PMID 26460953]
11. Phosphorylation at Thr388 by Aurkb [REACH; PMID 26460953]
12. Phosphorylation at Thr412 by Aurkb [REACH; PMID 26460953]
13. Phosphorylation at Ser867 by Rps6ka3 [KEA; PMID 17570479]

Target: Incenp
Identifier: Q9WU62
Protein name: Inner centromere protein